Tryptophan metabolism in Hafnia alvei HUMV 5920
Subsystem of AGORA2 Hafnia alvei HUMV 5920, a genome-scale metabolic model of Hafnia alvei HUMV 5920, version 2.01. It holds 9 reactions and 10 genes.
Reactions are grouped by the subsystem they have in other AGORA2 strains.

- 2 Acetyl-CoA <-> Acetoacetyl-CoA + CoA in the cytoplasm. Acetyl Coenzyme A C-Acetyltransferase (EC 2.3.1.9), encoded by Hafnia_alvei_HUMV_5920__.RAST.CDS.1900 or Hafnia_alvei_HUMV_5920__.RAST.CDS.440 or Hafnia_alvei_HUMV_5920__.RAST.CDS.2710 or Hafnia_alvei_HUMV_5920__.RAST.CDS.1114 or Hafnia_alvei_HUMV_5920__.RAST.CDS.2710 or Hafnia_alvei_HUMV_5920__.RAST.CDS.440 or Hafnia_alvei_HUMV_5920__.RAST.CDS.1900 or Hafnia_alvei_HUMV_5920__.RAST.CDS.1114.
- chorismate + L-glutamine -> anthranilate + L-glutamate + H+ + Pyruvate in the cytoplasm. anthranilate synthase (EC 4.1.3.27), encoded by Hafnia_alvei_HUMV_5920__.RAST.CDS.3247 and Hafnia_alvei_HUMV_5920__.RAST.CDS.3248.
- anthranilate + 5-Phospho-alpha-D-ribose 1-diphosphate -> Diphosphate + N-(5-Phospho-D-ribosyl)anthranilate in the cytoplasm. anthranilate phosphoribosyltransferase (EC 2.4.2.18), encoded by Hafnia_alvei_HUMV_5920__.RAST.CDS.3246.
- N-(5-Phospho-D-ribosyl)anthranilate <-> 1-(2-Carboxyphenylamino)-1-deoxy-D-ribulose 5-phosphate in the cytoplasm. phosphoribosylanthranilate isomerase (EC 5.3.1.24), encoded by Hafnia_alvei_HUMV_5920__.RAST.CDS.3245.
- 1-(2-Carboxyphenylamino)-1-deoxy-D-ribulose 5-phosphate + H+ -> C-(3-Indolyl)-glycerol 3-phosphate + CO2 + H2O in the cytoplasm. indole-3-glycerol-phosphate synthase (EC 4.1.1.48), encoded by Hafnia_alvei_HUMV_5920__.RAST.CDS.3245.
- C-(3-Indolyl)-glycerol 3-phosphate + L-serine -> Glyceraldehyde 3-phosphate + H2O + L-tryptophan in the cytoplasm. tryptophan synthase (indoleglycerol phosphate) (EC 4.2.1.20), encoded by Hafnia_alvei_HUMV_5920__.RAST.CDS.3244 and Hafnia_alvei_HUMV_5920__.RAST.CDS.3243.
- C-(3-Indolyl)-glycerol 3-phosphate <-> Glyceraldehyde 3-phosphate + Indole in the cytoplasm. (1S,2R)-1-C-(indol-3-yl)glycerol 3-phosphate (EC 4.2.1.20), encoded by Hafnia_alvei_HUMV_5920__.RAST.CDS.3244 and Hafnia_alvei_HUMV_5920__.RAST.CDS.3243.
- Indole + L-serine -> H2O + L-tryptophan in the cytoplasm. tryptophan synthase (indole) (EC 4.2.1.122, 4.2.1.20), encoded by Hafnia_alvei_HUMV_5920__.RAST.CDS.3243 and Hafnia_alvei_HUMV_5920__.RAST.CDS.3244.
- chorismate + Ammonium -> anthranilate + H2O + H+ + Pyruvate in the cytoplasm. anthranilate synthase 2 (EC 4.1.3.27), encoded by Hafnia_alvei_HUMV_5920__.RAST.CDS.3248 and Hafnia_alvei_HUMV_5920__.RAST.CDS.3247.

Genes: Hafnia_alvei_HUMV_5920__.RAST.CDS.1900, Hafnia_alvei_HUMV_5920__.RAST.CDS.440, Hafnia_alvei_HUMV_5920__.RAST.CDS.2710, Hafnia_alvei_HUMV_5920__.RAST.CDS.1114, Hafnia_alvei_HUMV_5920__.RAST.CDS.3246, Hafnia_alvei_HUMV_5920__.RAST.CDS.3247, Hafnia_alvei_HUMV_5920__.RAST.CDS.3248, Hafnia_alvei_HUMV_5920__.RAST.CDS.3245, Hafnia_alvei_HUMV_5920__.RAST.CDS.3244, Hafnia_alvei_HUMV_5920__.RAST.CDS.3243